MapMan bin: Chromatin organisation > post-translational histone modification > histone acetylation > NuA4 histone acetyltransferase complex > module shared with NuA4/SWR1 complexes > recruitment factor component SWC4
Species: Asparagus officinalis
Database: MapMan bin assignment (PLAZA 5.0)
Identifier: 12.3.1.1.5.3
Parent bin: Chromatin organisation > post-translational histone modification > histone acetylation > NuA4 histone acetyltransferase complex > module shared with NuA4/SWR1 complexes

Genes assigned to this bin (2):
- evm.TU.AsparagusV1_08.489.V1.1
- evm.TU.AsparagusV1_08.488.V1.1
